Organism: Sphingobium herbicidovorans NBRC 16415. Proteins placed by automatic annotation (unreviewed entries).

Sub-pathway: glutathione from L-cysteine and L-glutamate
Step 2 of 2: glutathione synthase (EC 6.3.2.3). Genes: gshB (BV98_003024, A0A086P729)
  gamma-L-glutamyl-L-cysteine + glycine + ATP = glutathione + ADP + phosphate + H(+) [RHEA:13557]

Pathway: glutathione biosynthesis (sulfur metabolism) in Sphingobium herbicidovorans NBRC 16415.
